# Pantothenate and CoA biosynthesis - Vulgatibacter incomptus
KEGG pathway vin00770
Organism: Vulgatibacter incomptus (Prokaryotes > Bacteria > Myxococcota > Vulgatibacter)
The steps and any description are KEGG's general ones. This genome's genes are matched to them by orthology.
Class: Metabolism > Metabolism of cofactors and vitamins

Pantothenate biosynthesis, valine/L-aspartate => pantothenate (module M00119, complete in this genome):
Step 1: L-Valine <=> 3-Methyl-2-oxobutanoic acid. L-Valine + 2-Oxoglutarate <=> 3-Methyl-2-oxobutanoic acid + L-Glutamate (R01214, EC 2.6.1.42). Catalysed by branched-chain amino acid aminotransferase: AKJ08_2017.
Step 2: 3-Methyl-2-oxobutanoic acid => 2-Dehydropantoate. 5,10-Methylenetetrahydrofolate + 3-Methyl-2-oxobutanoic acid + H2O <=> Tetrahydrofolate + 2-Dehydropantoate (R01226, EC 2.1.2.11). Catalysed by 3-methyl-2-oxobutanoate hydroxymethyltransferase: AKJ08_2202.
Step 3: 2-Dehydropantoate <=> (R)-Pantoate. (R)-Pantoate + NADP+ <=> 2-Dehydropantoate + NADPH + H+ (R02472, EC 1.1.1.169). Catalysed by 2-dehydropantoate 2-reductase: AKJ08_3179.
Step 4: New starting compound: L-Aspartate => beta-Alanine. L-Aspartate <=> beta-Alanine + CO2 (R00489, EC 4.1.1.11). Catalysed by aspartate 1-decarboxylase: AKJ08_0116.
Step 5: (R)-Pantoate + beta-Alanine => Pantothenate. ATP + (R)-Pantoate + beta-Alanine <=> AMP + Diphosphate + Pantothenate (R02473, EC 6.3.2.1). Catalysed by pantoate--beta-alanine ligase: AKJ08_2203.

Coenzyme A biosynthesis, pantothenate => CoA (module M00120, complete in this genome):
Step 1: Pantothenate => D-4'-Phosphopantothenate. ATP + Pantothenate <=> ADP + D-4'-Phosphopantothenate (R03018, EC 2.7.1.33). Catalysed by type III pantothenate kinase: AKJ08_2061.
Step 2: D-4'-Phosphopantothenate => (R)-4'-Phosphopantothenoyl-L-cysteine. CTP + D-4'-Phosphopantothenate + L-Cysteine <=> CMP + Diphosphate + (R)-4'-Phosphopantothenoyl-L-cysteine (R04231, EC 6.3.2.5). Catalysed by phosphopantothenoylcysteine decarboxylase / phosphopantothenate---cysteine ligase: AKJ08_2049.
Step 3: (R)-4'-Phosphopantothenoyl-L-cysteine => Pantetheine 4'-phosphate. (R)-4'-Phosphopantothenoyl-L-cysteine <=> Pantetheine 4'-phosphate + CO2 (R03269, EC 4.1.1.36). Catalysed by phosphopantothenoylcysteine decarboxylase / phosphopantothenate---cysteine ligase: AKJ08_2049.
Step 4: Pantetheine 4'-phosphate <=> Dephospho-CoA. ATP + Pantetheine 4'-phosphate <=> Diphosphate + Dephospho-CoA (R03035, EC 2.7.7.3). Catalysed by pantetheine-phosphate adenylyltransferase: AKJ08_0875.
Step 5: Dephospho-CoA => CoA. ATP + Dephospho-CoA <=> ADP + CoA (R00130, EC 2.7.1.24). Catalysed by dephospho-CoA kinase: AKJ08_0172.

Further reactions:
  3-Aminopropanal => beta-Alanine. 3-Aminopropanal + NAD+ + H2O <=> beta-Alanine + NADH + H+ (R00904, EC 1.2.1.3). Catalysed by aldehyde dehydrogenase (NAD+): AKJ08_0456.
  Pantetheine 4'-phosphate <=> Dephospho-CoA. Dephospho-CoA + H2O <=> Pantetheine 4'-phosphate + AMP (R03036, EC 3.6.1.9). Catalysed by nucleoside triphosphate diphosphatase: AKJ08_0980.
  Pantetheine => Pantetheine 4'-phosphate. ATP + Pantetheine <=> ADP + Pantetheine 4'-phosphate (R02971, EC 2.7.1.33). Catalysed by type III pantothenate kinase: AKJ08_2061.
  N-((R)-Pantothenoyl)-L-cysteine => (R)-4'-Phosphopantothenoyl-L-cysteine. ATP + N-((R)-Pantothenoyl)-L-cysteine <=> ADP + (R)-4'-Phosphopantothenoyl-L-cysteine (R04391, EC 2.7.1.33). Catalysed by type III pantothenate kinase: AKJ08_2061.

Modules complete in this genome:
  Pantothenate biosynthesis, valine/L-aspartate => pantothenate (M00119)
  Coenzyme A biosynthesis, pantothenate => CoA (M00120)
